AMP biosynthesis via de novo pathway in Candidatus Hamiltonella defensa 5AT (Acyrthosiphon pisum)

Class: Purine metabolism. Proteins placed by automatic annotation (unreviewed entries).

Sub-pathway: AMP from IMP
Step 2 of 2: adenylosuccinate lyase (EC 4.3.2.2). Genes: purB (HDEF_0557, C4K412)
  (2S)-2-[5-amino-1-(5-phospho-beta-D-ribosyl)imidazole-4-carboxamido]succinate = 5-amino-1-(5-phospho-beta-D-ribosyl)imidazole-4-carboxamide + fumarate [RHEA:23920]
  N(6)-(1,2-dicarboxyethyl)-AMP = fumarate + AMP [RHEA:16853]
